# Phenylalanine metabolism - Cherax quadricarinatus (Australian red claw crayfish)
KEGG pathway cqd00360
Organism: Cherax quadricarinatus (Australian red claw crayfish) (Eukaryotes > Animals > other Arthropods > Crustaceans)
Derived from the reference map by orthology, which does not show that the pathway is active here.
Class: Metabolism > Amino acid metabolism

[Reactions]
Phenylpyruvate <=> L-Phenylalanine. L-Phenylalanine + 2-Oxoglutarate <=> Phenylpyruvate + L-Glutamate (R00694, EC 2.6.1.1, 2.6.1.5). Catalysed by tyrosine aminotransferase: 128697559; aspartate aminotransferase, cytoplasmic: Got1 (128685752).
Phenylpyruvate => 2-Hydroxyphenylacetate. Phenylpyruvate + Oxygen <=> 2-Hydroxyphenylacetate + CO2 (R01372, EC 1.13.11.27). Catalysed by 4-hydroxyphenylpyruvate dioxygenase: Hpd (128688729).
Phenylacetaldehyde <=> Phenylacetic acid. Phenylacetaldehyde + NAD+ + H2O <=> Phenylacetic acid + NADH + H+ (R02536, EC 1.2.1.5). Catalysed by aldehyde dehydrogenase (NAD(P)+): Aldh-III (128692947).
Phenylacetaldehyde <=> Phenylacetic acid. Phenylacetaldehyde + NADP+ + H2O <=> Phenylacetic acid + NADPH + H+ (R02537, EC 1.2.1.5). Catalysed by aldehyde dehydrogenase (NAD(P)+): Aldh-III.
Phenylpyruvate <=> 2-Hydroxy-3-phenylpropenoate (R01378, EC 5.3.2.1). Catalysed by phenylpyruvate tautomerase: 128698477.
L-Phenylalanine => Phenethylamine. L-Phenylalanine <=> Phenethylamine + CO2 (R00699, EC 4.1.1.28). Catalysed by aromatic-L-amino-acid/L-tryptophan decarboxylase: 128697186, 128705891.
L-Phenylalanine => L-Tyrosine. Tetrahydrobiopterin + L-Phenylalanine + Oxygen <=> Dihydrobiopterin + L-Tyrosine + H2O (R01795, EC 1.14.16.1). Catalysed by phenylalanine-4-hydroxylase: Hn (128704530).
